Pathway: Pinene, camphor and geraniol degradation - Moraxella sp. FZFQ2102
KEGG pathway mora00907
Organism: Moraxella sp. FZFQ2102 (Prokaryotes > Bacteria > other Gammaproteobacteria > Moraxella)
The steps and any description are KEGG's general ones. This genome's genes are matched to them by orthology.
Class: Metabolism > Metabolism of terpenoids and polyketides

Reactions:
- Geraniol => Geranial. Geraniol + NADP+ <=> Geranial + NADPH + H+ (R03581, EC 1.1.1.183). Catalysed by alcohol/geraniol dehydrogenase (NADP+): NGM44_05415.
- 3-Hydroxy-3-(4-methylpent-3-en-1-yl)glutaryl-CoA => 7-Methyl-3-oxo-6-octenoyl-CoA. 3-Hydroxy-3-(4-methylpent-3-en-1-yl)glutaryl-CoA <=> 7-Methyl-3-oxo-6-octenoyl-CoA + Acetate (R08090, EC 4.1.3.4). Catalysed by hydroxymethylglutaryl-CoA lyase: NGM44_05375.
- 7-Methyl-3-oxo-6-octenoyl-CoA => 5-Methylhex-4-enoyl-CoA. 7-Methyl-3-oxo-6-octenoyl-CoA + CoA <=> 5-Methylhex-4-enoyl-CoA + Acetyl-CoA (R08091, EC 2.3.1.16). Catalysed by acetyl-CoA acyltransferase: fadA (NGM44_04760).
- (2E)-5-Methylhexa-2,4-dienoyl-CoA => 3-Hydroxy-5-methylhex-4-enoyl-CoA. (2E)-5-Methylhexa-2,4-dienoyl-CoA + H2O <=> 3-Hydroxy-5-methylhex-4-enoyl-CoA (R08093, EC 4.2.1.17). Catalysed by 3-hydroxyacyl-CoA dehydrogenase / enoyl-CoA hydratase / 3-hydroxybutyryl-CoA epimerase / enoyl-CoA isomerase: fadB (NGM44_04765).
- 3-Hydroxy-5-methylhex-4-enoyl-CoA => 5-Methyl-3-oxo-4-hexenoyl-CoA. 3-Hydroxy-5-methylhex-4-enoyl-CoA + NAD+ <=> 5-Methyl-3-oxo-4-hexenoyl-CoA + NADH + H+ (R08094, EC 1.1.1.35). Catalysed by 3-hydroxyacyl-CoA dehydrogenase / enoyl-CoA hydratase / 3-hydroxybutyryl-CoA epimerase / enoyl-CoA isomerase: fadB.
- 5-Methyl-3-oxo-4-hexenoyl-CoA => 3-Methylcrotonyl-CoA. 5-Methyl-3-oxo-4-hexenoyl-CoA + CoA <=> 3-Methylcrotonyl-CoA + Acetyl-CoA (R08095, EC 2.3.1.16). Catalysed by acetyl-CoA acyltransferase: fadA.
- cis-2-Methyl-5-isopropylhexa-2,5-dienoyl-CoA => 3-Hydroxy-2,6-dimethyl-5-methylene-heptanoyl-CoA. cis-2-Methyl-5-isopropylhexa-2,5-dienoyl-CoA + H2O <=> 3-Hydroxy-2,6-dimethyl-5-methylene-heptanoyl-CoA (R06411, EC 4.2.1.17). Catalysed by 3-hydroxyacyl-CoA dehydrogenase / enoyl-CoA hydratase / 3-hydroxybutyryl-CoA epimerase / enoyl-CoA isomerase: fadB.
- trans-2-Methyl-5-isopropylhexa-2,5-dienoyl-CoA => 3-Hydroxy-2,6-dimethyl-5-methylene-heptanoyl-CoA. trans-2-Methyl-5-isopropylhexa-2,5-dienoyl-CoA + H2O <=> 3-Hydroxy-2,6-dimethyl-5-methylene-heptanoyl-CoA (R06412, EC 4.2.1.17). Catalysed by 3-hydroxyacyl-CoA dehydrogenase / enoyl-CoA hydratase / 3-hydroxybutyryl-CoA epimerase / enoyl-CoA isomerase: fadB.
- Nerol => cis-Citral. Nerol + NADP+ <=> cis-Citral + NADPH + H+ (R08083, EC 1.1.1.183). Catalysed by alcohol/geraniol dehydrogenase (NADP+): NGM44_05415.
